L-cysteine biosynthesis in Mycolicibacterium wolinskyi

Class: Amino-acid biosynthesis. Proteins placed by automatic annotation (unreviewed entries).

Sub-pathway: L-cysteine from L-homocysteine and L-serine
Step 1 of 2: cystathionine beta-synthase (EC 4.2.1.22). Genes: AFM11_04780 (A0A132PT94)
  L-homocysteine + L-serine = L,L-cystathionine + H2O [RHEA:10112]
